Pathway: Cysteine and methionine metabolism - Sphingomonas bisphenolicum
KEGG pathway sbin00270
Organism: Sphingomonas bisphenolicum (Prokaryotes > Bacteria > Alphaproteobacteria > Sphingomonas)
Genes are placed on KEGG's reference pathway by orthology. The organism may not use every step.
Class: Metabolism > Amino acid metabolism

[Cysteine biosynthesis, serine => cysteine (module M00021, complete in this genome)]
Step 1: L-Serine <=> O-Acetyl-L-serine. L-Serine + Acetyl-CoA <=> O-Acetyl-L-serine + CoA (R00586, EC 2.3.1.30). Catalysed by serine O-acetyltransferase: SBA_ch1_33580, SBA_ch1_35470.
Step 2: O-Acetyl-L-serine + Hydrogen sulfide => L-Cysteine. O-Acetyl-L-serine + Hydrogen sulfide <=> L-Cysteine + Acetate (R00897, EC 2.5.1.47). Catalysed by cysteine synthase: cysK_1 (SBA_ch1_13850), cysK_2 (SBA_ch1_35130).

[Methionine biosynthesis, aspartate => homoserine => methionine (module M00017, partly present)]
Step 1: L-Aspartate => 4-Phospho-L-aspartate. ATP + L-Aspartate <=> ADP + 4-Phospho-L-aspartate (R00480, EC 2.7.2.4). Catalysed by aspartate kinase: SBA_ch1_14940.
Step 2: 4-Phospho-L-aspartate => L-Aspartate 4-semialdehyde. L-Aspartate 4-semialdehyde + Orthophosphate + NADP+ <=> 4-Phospho-L-aspartate + NADPH + H+ (R02291, EC 1.2.1.11). Catalysed by aspartate-semialdehyde dehydrogenase: asd (SBA_ch1_24560).
Step 3: L-Aspartate 4-semialdehyde <=> L-Homoserine. L-Homoserine + NAD+ <=> L-Aspartate 4-semialdehyde + NADH + H+ (R01773, EC 1.1.1.3). Catalysed by homoserine dehydrogenase: SBA_ch1_03030. Alternatively: L-Homoserine + NADP+ <=> L-Aspartate 4-semialdehyde + NADPH + H+ (R01775, EC 1.1.1.3). Catalysed by homoserine dehydrogenase: SBA_ch1_03030.
Step 4: L-Homoserine <=> O-Succinyl-L-homoserine. Succinyl-CoA + L-Homoserine <=> CoA + O-Succinyl-L-homoserine (R01777, EC 2.3.1.46). Catalysed by homoserine O-acetyltransferase/O-succinyltransferase: metX (SBA_ch1_08710).
Step 5: O-Succinyl-L-homoserine => L-Cystathionine. Reaction R03260. No gene is listed for this step.
Step 6: From the product of step 3: L-Homoserine => O-Phospho-L-homoserine. Reaction R01771. No gene is listed for this step.
Step 7: O-Phospho-L-homoserine => L-Cystathionine. Reaction R13363. No gene is listed for this step.
Step 8: L-Cystathionine => L-Homocysteine. L-Cystathionine + H2O <=> L-Homocysteine + Ammonia + Pyruvate (R01286, EC 4.4.1.13). Catalysed by cysteine-S-conjugate beta-lyase: metC (SBA_ch1_11130).
Step 9: L-Homocysteine => L-Methionine. 5-Methyltetrahydrofolate + L-Homocysteine <=> Tetrahydrofolate + L-Methionine (R00946, EC 2.1.1.13). Catalysed by 5-methyltetrahydrofolate--homocysteine methyltransferase: SBA_ch1_13210, SBA_ch1_13220.

[Methionine degradation (module M00035, partly present)]
Step 1: L-Methionine => S-Adenosyl-L-methionine. Orthophosphate + Diphosphate + S-Adenosyl-L-methionine <=> ATP + L-Methionine + H2O (R00177, EC 2.5.1.6). Catalysed by S-adenosylmethionine synthetase: metK (SBA_ch1_20140).
Step 2: S-Adenosyl-L-methionine => S-Adenosyl-L-homocysteine. Reaction R04858. No gene is listed for this step.
Step 3: S-Adenosyl-L-homocysteine => L-Homocysteine. S-Adenosyl-L-homocysteine + H2O <=> Adenosine + L-Homocysteine (R00192, EC 3.13.2.1). Catalysed by adenosylhomocysteinase: ahcY (SBA_ch1_24480).
Step 4: L-Serine + L-Homocysteine => L-Cystathionine. Reaction R01290. No gene is listed for this step.

[Further reactions]
S-Adenosylmethioninamine => 5'-Methylthioadenosine. S-Adenosylmethioninamine + Putrescine <=> 5'-Methylthioadenosine + Spermidine (R01920, EC 2.5.1.16). Catalysed by spermidine synthase: SBA_pBAR3_0550.
5'-Methylthioadenosine => 5-Methylthio-D-ribose. 5'-Methylthioadenosine + H2O <=> Adenine + 5-Methylthio-D-ribose (R01401, EC 3.2.2.9). Catalysed by adenosylhomocysteine nucleosidase: SBA_ch1_12550.
5'-Methylthioadenosine => S-Methyl-5-thio-D-ribose 1-phosphate. 5'-Methylthioadenosine + Orthophosphate <=> Adenine + S-Methyl-5-thio-D-ribose 1-phosphate (R01402, EC 2.4.2.28). Catalysed by purine-nucleoside/S-methyl-5'-thioadenosine phosphorylase / adenosine deaminase: SBA_ch1_08380.
S-Adenosyl-L-homocysteine => S-Ribosyl-L-homocysteine. S-Adenosyl-L-homocysteine + H2O <=> S-Ribosyl-L-homocysteine + Adenine (R00194, EC 3.2.2.9). Catalysed by adenosylhomocysteine nucleosidase: SBA_ch1_12550.
L-Methionine => Methanethiol. L-Methionine + H2O <=> Methanethiol + Ammonia + 2-Oxobutanoate (R00654, EC 4.4.1.11). Catalysed by methionine-gamma-lyase: mdeA (SBA_ch1_05180).
L-Homoserine => O-Acetyl-L-homoserine. Acetyl-CoA + L-Homoserine <=> CoA + O-Acetyl-L-homoserine (R01776, EC 2.3.1.31). Catalysed by homoserine O-acetyltransferase/O-succinyltransferase: metX.
2-Oxobutanoate <=> (S)-2-Aminobutanoate. (S)-2-Aminobutanoate + 2-Oxoglutarate <=> 2-Oxobutanoate + L-Glutamate (R10991, EC 2.6.1.42). Catalysed by branched-chain amino acid aminotransferase: ilvE (SBA_ch1_08990).
(S)-2-Aminobutanoate => gamma-L-Glutamyl-L-2-aminobutyrate. ATP + L-Glutamate + (S)-2-Aminobutanoate <=> ADP + Orthophosphate + gamma-L-Glutamyl-L-2-aminobutyrate (R10993, EC 6.3.2.2). Catalysed by glutamate---cysteine ligase: gsh1 (SBA_ch1_08290).
O-Succinyl-L-homoserine => L-Homocysteine. O-Succinyl-L-homoserine + Hydrogen sulfide <=> L-Homocysteine + Succinate (R01288, EC 2.5.1.-). Catalysed by O-succinylhomoserine sulfhydrylase: metZ (SBA_ch1_26720).
L-Cysteine <=> Pyruvate. L-Cysteine + H2O <=> Hydrogen sulfide + Pyruvate + Ammonia (R00782, EC 4.4.1.13). Catalysed by cysteine-S-conjugate beta-lyase: metC.
3-Sulfino-L-alanine => 3-Sulfinylpyruvate. 3-Sulfino-L-alanine + 2-Oxoglutarate <=> 3-Sulfinylpyruvate + L-Glutamate (R02619, EC 2.6.1.1). Catalysed by aspartate aminotransferase: SBA_ch1_12720.
Mercaptopyruvate => Pyruvate. Mercaptopyruvate + Thioredoxin <=> Hydrogen sulfide + Pyruvate + Thioredoxin disulfide (R03105, EC 2.8.1.2). Catalysed by thiosulfate/3-mercaptopyruvate sulfurtransferase: SseA (SBA_ch1_11140).
L-Cysteine <=> Mercaptopyruvate. L-Cysteine + 2-Oxoglutarate <=> Mercaptopyruvate + Glutamate (R00896, EC 2.6.1.1). Catalysed by aspartate aminotransferase: SBA_ch1_12720.
L-Cysteate <=> 3-Sulfopyruvate. L-Cysteate + 2-Oxoglutarate <=> 3-Sulfopyruvate + L-Glutamate (R02433, EC 2.6.1.1). Catalysed by aspartate aminotransferase: SBA_ch1_12720.
L-Cystine => Thiocysteine. L-Cystine + H2O <=> Pyruvate + Ammonia + Thiocysteine (R02408, EC 4.4.1.13). Catalysed by cysteine-S-conjugate beta-lyase: metC.
L-Serine => Dehydroalanine. L-Serine <=> Dehydroalanine + H2O (R00590, EC 4.3.1.17). Catalysed by L-serine dehydratase: sdaA (SBA_ch1_20940).
O-Phospho-L-serine <=> 3-Phosphonooxypyruvate. O-Phospho-L-serine + 2-Oxoglutarate <=> 3-Phosphonooxypyruvate + L-Glutamate (R04173, EC 2.6.1.52). Catalysed by phosphoserine aminotransferase: SBA_ch1_11500.
3-Phosphonooxypyruvate <=> 3-Phospho-D-glycerate. 3-Phospho-D-glycerate + NAD+ <=> 3-Phosphonooxypyruvate + NADH + H+ (R01513, EC 1.1.1.95). Catalysed by D-3-phosphoglycerate dehydrogenase / 2-oxoglutarate reductase: serA (SBA_ch1_11510).
O-Phospho-L-serine => L-Cysteine. O-Phospho-L-serine + Hydrogen sulfide <=> L-Cysteine + Orthophosphate (R07274, EC 2.5.1.47). Catalysed by cysteine synthase: cysK_1, cysK_2.
L-Methionine S-oxide => L-Methionine. L-Methionine + Thioredoxin disulfide + H2O <=> L-Methionine S-oxide + Thioredoxin (R02025, EC 1.8.4.14). Catalysed by L-methionine (R)-S-oxide reductase: SBA_ch1_32340.
(2R)-3-Sulfolactate <=> 3-Sulfopyruvate. (2R)-3-Sulfolactate + NAD+ <=> 3-Sulfopyruvate + NADH + H+ (R07136, EC 1.1.1.37). Catalysed by malate dehydrogenase: mdh (SBA_ch1_33730).

[Modules complete in this genome]
Cysteine biosynthesis, serine => cysteine (M00021)
